# SMO
Organism: Homo sapiens
Modification: phosphorylation
Evidence: text mining, prediction, high-throughput screens or automatic expansion of pathway diagrams; not curated as such by hand; the effect may be indirect
Protein name: Protein smoothened

Proteins and sites reported downstream:
1. AKT1: Thr308 [NCI-PID; PMID 16537363]; Ser473 [NCI-PID; PMID 16537363]
2. GLI3: Ser849 [NCI-PID; PMID 10693759]; Ser865 [NCI-PID; PMID 10693759]; Ser877 [NCI-PID; PMID 10693759]; Ser907 [NCI-PID; PMID 10693759]; Ser980 [NCI-PID; PMID 10693759]; Ser1006 [NCI-PID; PMID 10693759]
3. GSK3B: Ser9 [REACH; PMID 28363830]